Organism: Blastobotrys ciferrii. Proteins placed by automatic annotation (unreviewed entries).

Sub-pathway: CTP from cytidine
Step 1 of 3: uridine/cytidine kinase (EC 2.7.1.48). Genes: TRICI_004234 (A0A642V6J8)
  cytidine + ATP = CMP + ADP + H(+) [RHEA:24674]
  uridine + ATP = UMP + ADP + H(+) [RHEA:16825]

Pathway: CTP biosynthesis via salvage pathway (pyrimidine metabolism) in Blastobotrys ciferrii.
